Organism: Allium sativum
Source: MapMan bin assignment (PLAZA 5.0)

Genes assigned to this bin (1):
- Asa6G05356

MapMan bin: Protein modification > acetylation > N-terminal acetylase (NAA60)
Identifier: 18.2.7
Parent bin: Protein modification > acetylation
